Glutathione metabolism - Caldinitratiruptor microaerophilus
KEGG pathway cmic00480
Organism: Caldinitratiruptor microaerophilus (Prokaryotes > Bacteria > Clostridia > Caldinitratiruptor)
The steps and any description are KEGG's general ones. This genome's genes are matched to them by orthology.
Class: Metabolism > Metabolism of other amino acids

Reactions:
* 5-Oxoproline => L-Glutamate. ATP + 5-Oxoproline + 2 H2O <=> ADP + Orthophosphate + L-Glutamate (R00251, EC 3.5.2.9). Catalysed by 5-oxoprolinase (ATP-hydrolysing) subunit A: caldi_34630.
* Glutathione => Cys-Gly + L-Glutamate. Glutathione + H2O <=> Cys-Gly + L-Glutamate (R00494, EC 3.4.19.13). Catalysed by gamma-glutamyltranspeptidase / glutathione hydrolase: caldi_27370, caldi_35190.
* Glutathione + L-Amino acid => (5-L-Glutamyl)-L-amino acid + Cys-Gly. Glutathione + L-Amino acid <=> Cys-Gly + (5-L-Glutamyl)-L-amino acid (R01262, EC 2.3.2.2). Catalysed by gamma-glutamyltranspeptidase / glutathione hydrolase: caldi_27370, caldi_35190.
* R-S-Glutathione => R-S-Cysteinylglycine + L-Glutamate. R-S-Glutathione + H2O <=> R-S-Cysteinylglycine + L-Glutamate (R03916, EC 2.3.2.2). Catalysed by gamma-glutamyltranspeptidase / glutathione hydrolase: caldi_27370, caldi_35190.
* NADP+ => NADPH. Isocitrate + NADP+ <=> 2-Oxoglutarate + CO2 + NADPH + H+ (R00267, EC 1.1.1.42). Catalysed by isocitrate dehydrogenase: icd (caldi_02560).
* NADP+ => NADPH. 6-Phospho-D-gluconate + NADP+ <=> D-Ribulose 5-phosphate + CO2 + NADPH + H+ (R01528, EC 1.1.1.44). Catalysed by 6-phosphogluconate dehydrogenase: caldi_02280, caldi_12600.
* NADP+ => NADPH. beta-D-Glucose 6-phosphate + NADP+ <=> D-Glucono-1,5-lactone 6-phosphate + NADPH + H+ (R02736, EC 1.1.1.363, 1.1.1.49). Catalysed by glucose-6-phosphate 1-dehydrogenase: zwf (caldi_12610).
* Putrescine => Spermidine. S-Adenosylmethioninamine + Putrescine <=> 5'-Methylthioadenosine + Spermidine (R01920, EC 2.5.1.16). Catalysed by spermidine synthase: speE1 (caldi_28940).
* Cadaverine => Aminopropylcadaverine. S-Adenosylmethioninamine + Cadaverine <=> 5'-Methylthioadenosine + Aminopropylcadaverine (R08359, EC 2.5.1.16). Catalysed by spermidine synthase: speE1.
